Organism: Sulfurospirillum diekertiae. Proteins placed by automatic annotation (unreviewed entries).

Sub-pathway: L-homoserine from L-aspartate
Step 1 of 3: aspartate kinase (EC 2.7.2.4). Genes: Sdiek1_1822 (A0A1Y0HLL0)
  L-aspartate + ATP = 4-phospho-L-aspartate + ADP [RHEA:23776]
Step 2 of 3: aspartate-semialdehyde dehydrogenase (EC 1.2.1.11). Genes: asd (Sdiek1_0366, A0A1Y0HHG3)
  L-aspartate 4-semialdehyde + phosphate + NADP(+) = 4-phospho-L-aspartate + NADPH + H(+) [RHEA:24284]
Step 3 of 3: homoserine dehydrogenase (EC 1.1.1.3). Genes: Sdiek1_0203 (A0A1Y0HIG0)
  L-homoserine + NADP(+) = L-aspartate 4-semialdehyde + NADPH + H(+) [RHEA:15761]

Sub-pathway: L-methionine from L-homocysteine (MetH route)
Step 1 of 1: methionine synthase (EC 2.1.1.13). Genes: Sdiek1_1951 (A0A1Y0HME3)
  (6S)-5-methyl-5,6,7,8-tetrahydrofolate + L-homocysteine = (6S)-5,6,7,8-tetrahydrofolate + L-methionine [RHEA:11172]

Sub-pathway: O-acetyl-L-homoserine from L-homoserine
Step 1 of 1: homoserine O-acetyltransferase (EC 2.3.1.31). Genes: metXA (Sdiek1_0598, A0A1Y0HI25)
  L-homoserine + acetyl-CoA = O-acetyl-L-homoserine + CoA [RHEA:13701]

Not placed at a step:
Other members. Genes: Sdiek1_1162 (A0A1Y0HJS9)

Pathway: L-methionine biosynthesis via de novo pathway (amino-acid biosynthesis) in Sulfurospirillum diekertiae.
